Pathway: Glutathione metabolism - Suncus etruscus (white-toothed pygmy shrew)
KEGG pathway setr00480
Organism: Suncus etruscus (white-toothed pygmy shrew) (Eukaryotes > Animals > Mammals > Eulipotyphla)
The steps and any description are KEGG's general ones. This genome's genes are matched to them by orthology.
Class: Metabolism > Metabolism of other amino acids

Glutathione biosynthesis, glutamate => glutathione (module M00118, complete in this genome)
Step 1: L-Glutamate => gamma-L-Glutamyl-L-cysteine. ATP + L-Glutamate + L-Cysteine <=> ADP + Orthophosphate + gamma-L-Glutamyl-L-cysteine (R00894, EC 6.3.2.2). Catalysed by glutamate---cysteine ligase catalytic subunit: GCLC (126013675); glutamate---cysteine ligase regulatory subunit: GCLM (126006756).
Step 2: gamma-L-Glutamyl-L-cysteine => Glutathione. ATP + gamma-L-Glutamyl-L-cysteine + Glycine <=> ADP + Orthophosphate + Glutathione (R00497, EC 6.3.2.3). Catalysed by glutathione synthase: GSS (126017353).

Further reactions
  gamma-L-Glutamyl-L-cysteine => L-Cysteine + 5-Oxoproline. gamma-L-Glutamyl-L-cysteine <=> 5-Oxoproline + L-Cysteine (R02743, EC 4.3.2.9). Catalysed by gamma-glutamylcyclotransferase: GGCT (126025513).
  5-Oxoproline => L-Glutamate. ATP + 5-Oxoproline + 2 H2O <=> ADP + Orthophosphate + L-Glutamate (R00251, EC 3.5.2.9). Catalysed by 5-oxoprolinase (ATP-hydrolysing): OPLAH (125997103).
  NADPH + Glutathione disulfide => NADP+ + Glutathione. 2 Glutathione + NADP+ <=> Glutathione disulfide + NADPH + H+ (R00115, EC 1.8.1.7). Catalysed by glutathione reductase (NADPH): 126004397, GSR (126006831).
  Glutathione => Glutathione disulfide. Hydrogen peroxide + 2 Glutathione <=> Glutathione disulfide + 2 H2O (R00274, EC 1.11.1.9). Catalysed by glutathione peroxidase: 125996094, GPX8 (126000965), GPX2 (126004142), GPX7 (126011315), GPX1 (126014412), GPX3 (126015533).
  Glutathione => Cys-Gly + L-Glutamate. Glutathione + H2O <=> Cys-Gly + L-Glutamate (R00494, EC 3.4.19.13). Catalysed by gamma-glutamyltranspeptidase / glutathione hydrolase: GGT7 (126017308), GGT6 (126028300); gamma-glutamyltranspeptidase / glutathione hydrolase / leukotriene-C4 hydrolase: GGT1 (126033675), GGT5 (126033678).
  Cys-Gly => Glycine + L-Cysteine. Cys-Gly + H2O <=> L-Cysteine + Glycine (R00899, EC 3.4.11.1, 3.4.11.2). Catalysed by aminopeptidase N: ANPEP (126022928); cytosol aminopeptidase: LAP3 (126032308).
  Glutathione + L-Amino acid => (5-L-Glutamyl)-L-amino acid + Cys-Gly. Glutathione + L-Amino acid <=> Cys-Gly + (5-L-Glutamyl)-L-amino acid (R01262, EC 2.3.2.2). Catalysed by gamma-glutamyltranspeptidase / glutathione hydrolase: GGT7, GGT6; gamma-glutamyltranspeptidase / glutathione hydrolase / leukotriene-C4 hydrolase: GGT1, GGT5.
  (5-L-Glutamyl)-L-amino acid <=> 5-Oxoproline + L-Amino acid (R03749, EC 4.3.2.9). Catalysed by gamma-glutamylcyclotransferase: GGCT.
  Glutathione => Glutathione disulfide. Insulin + 2 Glutathione <=> Reduced insulin + Glutathione disulfide (R02824, EC 1.8.4.2). Catalysed by protein-disulfide reductase (glutathione): TXNDC12 (126011318).
  Glutathione => Glutathione disulfide. Lipid hydroperoxide + 2 Glutathione <=> Lipid + Glutathione disulfide + 2 H2O (R03167, EC 1.11.1.12). Catalysed by phospholipid-hydroperoxide glutathione peroxidase: GPX4 (126029646).
  RX + Glutathione => R-S-Glutathione. RX + Glutathione <=> Halide + R-S-Glutathione (R03522, EC 2.5.1.18). Catalysed by glutathione S-transferase: GSTO1 (125994817), 125997360, 125997361, 125997363, 125997364, 125997398, MGST2 (126004442), MGST3 (126013497), 126013756, 126013757, 126013822, MGST1 (126022720), 126033381, 126033443, 126033721, 126033722, 126033724, 126033726, 126033734, 126033736, 126033761, 126033773; prostaglandin-H2 D-isomerase / glutathione transferase: HPGDS (126032328); glutathione S-transferase kappa 1: GSTK1 (126025360); glutathione S-transferase P: GSTP1 (126002884); glutathione transferase: LANCL1 (126023605).
  R-S-Glutathione => R-S-Cysteinylglycine + L-Glutamate. R-S-Glutathione + H2O <=> R-S-Cysteinylglycine + L-Glutamate (R03916, EC 2.3.2.2). Catalysed by gamma-glutamyltranspeptidase / glutathione hydrolase: GGT7, GGT6; gamma-glutamyltranspeptidase / glutathione hydrolase / leukotriene-C4 hydrolase: GGT1, GGT5.
  R-S-Cysteinylglycine => S-Substituted L-cysteine + Glycine. R-S-Cysteinylglycine + H2O <=> S-Substituted L-cysteine + Glycine (R04951, EC 3.4.11.1, 3.4.11.2). Catalysed by aminopeptidase N: ANPEP; cytosol aminopeptidase: LAP3.
  S-Substituted L-cysteine + Acetyl-CoA => S-Substituted N-acetyl-L-cysteine. Acetyl-CoA + S-Substituted L-cysteine <=> CoA + S-Substituted N-acetyl-L-cysteine (R04950, EC 2.3.1.80). Catalysed by N-acetyltransferase 8: 126024112, 126024662.
  Glutathione => Glutathione disulfide. Protein dithiol + Glutathione disulfide <=> Protein disulfide + 2 Glutathione (R03915, EC 1.8.4.2). Catalysed by protein-disulfide reductase (glutathione): TXNDC12.
  Glutathione <=> Cys-Gly + 5-Oxoproline (R11861, EC 4.3.2.7). Catalysed by glutathione-specific gamma-glutamylcyclotransferase: CHAC1 (126020267), CHAC2 (126024398).
  Glutathione => Glutathione disulfide. 2 Glutathione + ROOH <=> Glutathione disulfide + H2O + ROH (R12578, EC 1.11.1.27). Catalysed by peroxiredoxin 6: PRDX6 (126013481).
  Spermidine => Spermine. S-Adenosylmethioninamine + Spermidine <=> 5'-Methylthioadenosine + Spermine (R02869, EC 2.5.1.22). Catalysed by spermine synthase: SMS (125999387).
  Tryparedoxin => Tryparedoxin disulfide. 2'-Deoxyribonucleoside diphosphate + Tryparedoxin disulfide + H2O <=> Ribonucleoside diphosphate + Tryparedoxin (R08363, EC 1.17.4.1). Catalysed by ribonucleoside-diphosphate reductase subunit M1: RRM1 (126018134); ribonucleoside-diphosphate reductase subunit M2: RRM2B (126008721), 126015508, RRM2 (126024258).
  Trypanothione => Trypanothione disulfide. 2'-Deoxyribonucleoside diphosphate + Trypanothione disulfide + H2O <=> Ribonucleoside diphosphate + Trypanothione (R08364, EC 1.17.4.1). Catalysed by ribonucleoside-diphosphate reductase subunit M1: RRM1; ribonucleoside-diphosphate reductase subunit M2: RRM2B, 126015508, RRM2.
  NADP+ => NADPH. Isocitrate + NADP+ <=> 2-Oxoglutarate + CO2 + NADPH + H+ (R00267, EC 1.1.1.42). Catalysed by isocitrate dehydrogenase: IDH1 (126020956), IDH2 (126022953).
  NADP+ => NADPH. 6-Phospho-D-gluconate + NADP+ <=> D-Ribulose 5-phosphate + CO2 + NADPH + H+ (R01528, EC 1.1.1.44). Catalysed by 6-phosphogluconate dehydrogenase: PGD (126011532).
  NADP+ => NADPH. beta-D-Glucose 6-phosphate + NADP+ <=> D-Glucono-1,5-lactone 6-phosphate + NADPH + H+ (R02736, EC 1.1.1.363, 1.1.1.49). Catalysed by glucose-6-phosphate 1-dehydrogenase: G6PD (125999075), 126024068.
  L-Ornithine => Putrescine. L-Ornithine <=> Putrescine + CO2 (R00670, EC 4.1.1.17). Catalysed by ornithine decarboxylase: ODC1 (126024073).
  Putrescine => Spermidine. S-Adenosylmethioninamine + Putrescine <=> 5'-Methylthioadenosine + Spermidine (R01920, EC 2.5.1.16). Catalysed by spermidine synthase: SRM (126011563).
  Cadaverine => Aminopropylcadaverine. S-Adenosylmethioninamine + Cadaverine <=> 5'-Methylthioadenosine + Aminopropylcadaverine (R08359, EC 2.5.1.16). Catalysed by spermidine synthase: SRM.

Modules complete in this genome
  Glutathione biosynthesis, glutamate => glutathione (M00118)
